Fatty acids biosynthesis in Colwellia psychrerythraea 34H BAA-681

Genome GCF_000012325.1 (Gammaproteobacteria); 14 of 15 orthologous groups present.

- AccA, Acetyl-CoA carboxylase alpha subunit (COG0825; EC 6.4.1.2): CPS_RS06985 (WP_011042407.1, 318 aa)
- AccB, Biotin carboxyl carrier protein (COG0511): CPS_RS04205 (WP_011041790.1, 148 aa), CPS_RS04685 (WP_011041887.1, 592 aa), CPS_RS08675 (WP_011042782.1, 338 aa)
- AccC, Biotin carboxylase (COG0439; EC 6.3.4.14): CPS_RS04200 (WP_011041789.1, 448 aa)
- AccD, Acetyl-CoA carboxylase beta subunit (COG0777; EC 6.4.1.2): CPS_RS17005 (WP_011044551.1, 285 aa)
- FabD, Malonyl CoA-acyl carrier protein transacylase (COG0331; EC 2.3.1.39): CPS_RS10225 (WP_011043110.1, 314 aa)
- FabH, 3-oxoacyl-[acyl-carrier-protein] synthase III (COG0332; EC 2.3.1.41;EC 2.3.1.180): CPS_RS04765 (WP_085961201.1, 373 aa), CPS_RS09575 (WP_011042972.1, 349 aa)
- FabG, 3-oxoacyl-[acyl-carrier-protein] reductase (COG1028; EC 1.1.1.100): CPS_RS02310 (WP_011041377.1, 244 aa), CPS_RS02975 (WP_011041515.1, 275 aa), CPS_RS03670 (WP_011041673.1, 255 aa), CPS_RS04190 (WP_011041786.1, 270 aa), CPS_RS05235 (WP_011042012.1, 241 aa), CPS_RS05305 (WP_011042028.1, 245 aa), CPS_RS07145 (WP_011042444.1, 256 aa), CPS_RS07445 (WP_011042512.1, 251 aa), CPS_RS09600 (WP_011042977.1, 250 aa), CPS_RS10230 (WP_011043111.1, 248 aa), CPS_RS11220 (WP_011043330.1, 199 aa), CPS_RS11705 (WP_011043433.1, 248 aa), CPS_RS11930 (WP_011043485.1, 258 aa), CPS_RS12130 (WP_011043526.1, 255 aa), CPS_RS13550 (WP_011043812.1, 120 aa), CPS_RS16675 (WP_011044480.1, 279 aa), CPS_RS18305 (WP_011044827.1, 258 aa), CPS_RS18310 (WP_011044828.1, 240 aa)
- FabA, 3-hydroxymyristoyl/3-hydroxydecanoyl-[acyl carrier protein] dehydratase (COG0764; EC 4.2.1.59): CPS_RS06960 (WP_011042400.1, 150 aa), CPS_RS13875 (WP_011043889.1, 2016 aa), CPS_RS14645 (WP_011044043.1, 171 aa)
- FabB, 3-oxoacyl-[acyl-carrier-protein] synthase (COG0304; EC 2.3.1.41): CPS_RS10240 (WP_011043113.1, 412 aa), CPS_RS17030 (WP_011044556.1, 403 aa), CPS_RS21555 (WP_011045508.1, 631 aa)
- PaaJ, Acetyl-CoA acetyltransferase (COG0183; EC 2.3.1.9): CPS_RS01760 (WP_011041253.1, 386 aa), CPS_RS02995 (WP_011041519.1, 389 aa), CPS_RS07135 (WP_011042441.1, 394 aa), CPS_RS11710 (WP_011043434.1, 402 aa), CPS_RS14130 (WP_011043941.1, 435 aa), CPS_RS16055 (WP_011044348.1, 409 aa)
- FadB, 3-hydroxyacyl-CoA dehydrogenase (COG1250; EC 1.1.1.35): CPS_RS01765 (WP_011041254.1, 722 aa), CPS_RS14125 (WP_081428736.1, 787 aa)
- CaiD, Enoyl-CoA hydratase/carnithine racemase (COG1024; EC 4.2.1.17;EC 4.2.1.149): CPS_RS01765 (WP_011041254.1, 722 aa), CPS_RS02530 (WP_011041421.1, 273 aa), CPS_RS02930 (WP_011041506.1, 368 aa), CPS_RS02935 (WP_011041507.1, 258 aa), CPS_RS03010 (WP_011041523.1, 241 aa), CPS_RS06340 (WP_011042267.1, 255 aa), CPS_RS07115 (WP_011042437.1, 262 aa), CPS_RS07140 (WP_011042443.1, 390 aa), CPS_RS08620 (WP_011042771.1, 270 aa), CPS_RS11260 (WP_011043338.1, 281 aa), CPS_RS14125 (WP_081428736.1, 787 aa), CPS_RS14830 (WP_011044082.1, 270 aa), CPS_RS14945 (WP_041737067.1, 253 aa), CPS_RS21380 (WP_049757950.1, 245 aa)
- CaiA, Acyl-CoA dehydrogenase (COG1960; EC 1.3.99.-): CPS_RS02940 (WP_011041508.1, 388 aa), CPS_RS02980 (WP_011041516.1, 386 aa), CPS_RS05245 (WP_011042014.1, 598 aa), CPS_RS07125 (WP_011042439.1, 389 aa), CPS_RS10075 (WP_011043077.1, 606 aa), CPS_RS10085 (WP_011043079.1, 809 aa), CPS_RS12125 (WP_011043525.1, 385 aa), CPS_RS20065 (WP_011045205.1, 602 aa), CPS_RS20975 (WP_011045392.1, 394 aa)
- AcpP, Acyl carrier protein (COG0236): CPS_RS10235 (WP_011043112.1, 77 aa), CPS_RS13885 (WP_011043891.1, 2771 aa)
Not found in this genome: FabI (COG0623)
